One subsystem of EMBL GEMs Lactobacillus herbarum TCF032 E4, a genome-scale metabolic model of Lactobacillus herbarum TCF032 E4: 4 reactions and 1 gene.
The model file names no subsystems; reactions are grouped by the subsystem or pathway that their identifiers have in BiGG, VMH, KEGG or MetaCyc, so a group may be only a fragment of its pathway.

reaction | equation | compartment | EC | gene rule | PMID
Benzoylsuccinyl-CoA thiolase | CoA + 4 H+ + O-Succinylbenzoyl-CoA <-> Succinyl-CoA + Benzoyl-CoA | cytosol | - | - | -
Benzyl alcohol dehydrogenase | NAD+ + Benzyl alcohol <-> H+ + NADH + Benzaldehyde | cytosol | 1.1.1.90 | WP_048000696.1 | -
Benzaldehyde dehydrogenase | H2O + NAD+ + Benzaldehyde -> 2 H+ + NADH + Benzoate | cytosol | 1.2.1.29 | - | -
Benzoate CoA ligase | ATP + CoA + 4 H+ + Benzoate -> AMP + Diphosphate + Benzoyl-CoA | cytosol | 6.2.1.25 | - | -

Subsystem: Aromatic Compound degradation